Regulon: Phvul.006G188900 targets
Species: Phaseolus vulgaris
Database: PlantRegMap
Method: promoter motif matches that lie in conserved elements or pass the FunTFBS conservation filter

Targets with a functional binding site (FunTFBS) (2):
Phvul.003G110200, Phvul.003G173100

Targets with a motif in a conserved element (36):
Phvul.001G026700, Phvul.001G154100, Phvul.001G159900, Phvul.001G172900, Phvul.002G152200, Phvul.002G241300, Phvul.002G300300, Phvul.003G114000, Phvul.003G128100, Phvul.003G143400, Phvul.003G260700, Phvul.004G143600, Phvul.004G171000, Phvul.005G041700, Phvul.005G123300, Phvul.006G082300, Phvul.006G118600, Phvul.006G156400, Phvul.006G182800, Phvul.007G009200, Phvul.007G026700, Phvul.007G141600, Phvul.007G178700, Phvul.007G197700, Phvul.008G236200,
Phvul.008G253300, Phvul.008G259700, Phvul.009G026600, Phvul.009G070800, Phvul.009G148200, Phvul.009G152700, Phvul.009G259600, Phvul.010G091400, Phvul.011G084000, Phvul.011G137500, Phvul.011G212100
